AGORA2 Ruminococcus lactaris ATCC 29176: genome-scale metabolic model of Ruminococcus lactaris ATCC 29176 (version 2.01)
AGORA2 reconstructs the metabolism of human-associated microbes: drafts from KBase/ModelSEED refined with the DEMETER pipeline (Heinken et al. 2023, PMID 36658342).

The model has 988 reactions, 946 metabolites and 689 genes. Metabolites by compartment: cytosol 854, extracellular space 92.

Subsystems (reactions, genes):
- Glycerophospholipid metabolism: 168, 19
- Exchange/demand reaction: 107, 115
- Transport, extracellular: 92, 83
- Fatty acid synthesis: 78, 8
- Cell wall biosynthesis: 42, 18
- Nucleotide interconversion: 41, 29
- Glycolysis/gluconeogenesis: 28, 34
- Vitamin B12 metabolism: 27, 22
- Valine, leucine, and isoleucine metabolism: 21, 16
- Folate metabolism: 21, 18
- Methionine and cysteine metabolism: 19, 20
- Pyruvate metabolism: 19, 20
- Peptide metabolism: 18, 2
- Citric acid cycle: 14, 9
- Starch and sucrose metabolism: 14, 5
- NAD metabolism: 14, 11
- Arginine and proline metabolism: 13, 17
- Glycine, serine, alanine, and threonine metabolism: 13, 12
- Terpenoid backbone biosynthesis: 13, 10
- Thiamine metabolism: 12, 16
- Histidine metabolism: 12, 12
- Purine synthesis: 11, 10
- Aminosugar metabolism: 11, 15
- Pyrimidine synthesis: 11, 20
- Phenylalanine metabolism: 11, 15
- Lysine metabolism: 10, 13
- CoA synthesis: 10, 7
- Pentose phosphate pathway: 10, 13
- Tryptophan metabolism: 9, 13
- Vitamin B6 metabolism: 8, 9
- Alanine and aspartate metabolism: 8, 11
- Pyrimidine catabolism: 8, 7
- Purine catabolism: 7, 3
- Glutamate metabolism: 7, 10
- Urea cycle: 6, 6
- Glyoxylate and dicarboxylate metabolism: 6, 8
- Drug metabolism: 5, 3
- Galactose metabolism: 5, 7
- Tyrosine metabolism: 4, 7
- Fructose and mannose metabolism: 4, 2
- Bile acid metabolism: 4, 1
- Unassigned: 4, 4
- Pentose and glucuronate interconversions: 3, 4
- Beta-alanine metabolism: 3, 2
- Reactions with no subsystem: 3, 10
- Biotin metabolism: 3, 4
- Cholesterol metabolism: 3, 2
- Vitamin B2 metabolism: 3, 4
- Propanoate metabolism: 3, 3
- Butanoate metabolism: 2, 1
- Fatty acid oxidation: 2, 3
- Nucleotide sugar metabolism: 2, 3
- Nucleotide salvage pathway: 2, 1
- Glutathione metabolism: 1, 2
- Benzoate degradation: 1, 3
- Heme synthesis: 1, 1
- Heparan sulfate degradation: 1, 2
- tRNA Charging: 1, 1
- Tetrahydrobiopterin metabolism: 1, 2
- Squalene and cholesterol synthesis: 1, 1
- Oxidative phosphorylation: 1, 1
- Ubiquinone and other terpenoid-quinone biosynthesis: 1, 2
- Naphthalene degradation: 1, 1
- Plant polysaccharide degradation: 1, 1
- ROS detoxification: 1, 1
- Zeatin biosynthesis: 1, 1
- Sulfur metabolism: 1, 2

Biomass reaction biomass525: 0.0078094 acyl carrier protein + 0.092476 Peptidoglycan polymer (n subunits) + 0.50006 L-alanine + 0.0078094 S-Adenosyl-L-methionine + 0.28827 L-arginine + 0.23468 L-asparagine + 0.23468 L-aspartate + 40.1701 ATP + 0.0078094 calcium(2+) + 0.0078094 Chloride + 0.0078094 Coenzyme A + 0.0078094 Co2+ + 0.12988 CTP + 0.0078094 Cu2+ + 0.08898 L-cysteine + 0.011747 dATP + 0.011747 dCTP + 0.011747 dGTP + DNA replication + 0.011747 dTTP + 0.0078094 Flavin adenine dinucleotide oxidized + 0.0078094 Fe2+ + 0.0078094 Fe3+ + 0.25601 L-glutamine + 0.25601 L-glutamate + 0.5958 Glycine + 0.001806 glycerol teichoic acid (n=45), linked, unsubstituted + 0.001806 glycerol teichoic acid (n=45), linked, D-ala substituted + 0.001806 glycerol teichoic acid (n=45), linked, glucose substituted + 0.2091 GTP + 34.7965 Water + 0.092623 L-histidine + 0.28255 L-isoleucine + 0.0078094 potassium + 0.43866 L-leucine + 0.33355 L-lysine + 0.14934 L-methionine + 0.0078094 magnesium + 0.0078094 Mn2+ + 0.0078094 Nicotinamide adenine dinucleotide + 0.0078094 Nicotinamide adenine dinucleotide phosphate + 0.18056 L-phenylalanine + 0.21543 L-proline + Protein biosynthesis + 0.0078094 Pyridoxal 5-phosphate + 0.0078094 Riboflavin + RNA transcription + 0.2097 L-serine + 0.0078094 sulfate + 0.001885 minor teichoic acid (acetylgalactosamine glucose phosphate, n=30) + 0.24665 L-threonine + 0.055157 L-tryptophan + 0.13425 L-tyrosine + 0.092476 Undecaprenyl diphosphate + 0.14027 UTP + 0.4116 L-valine + 0.0078094 Zinc => 0.092476 Peptidoglycan polymer (n-1 subunits) + 40 ADP + 0.0078094 apoprotein + Produced biomass + 40 proton + 39.9922 hydrogenphosphate + 0.6024 Diphosphate